Organism: Vibrio palustris. Proteins placed by automatic annotation (unreviewed entries).

Sub-pathway: glycine from L-serine
Step 1 of 1: glycine hydroxymethyltransferase (EC 2.1.2.1). Genes: glyA (VPAL9027_00624, A0A1R4B1D4), glyA2 (VPAL9027_01782, A0A1R4B4H0)
  (6R)-5,10-methylene-5,6,7,8-tetrahydrofolate + glycine + H2O = (6S)-5,6,7,8-tetrahydrofolate + L-serine [RHEA:15481]

Pathway: glycine biosynthesis (amino-acid biosynthesis) in Vibrio palustris.
